A KEGG organism pathway
Organism: Thiovibrio sp. Mzg5
Derived from the reference map by orthology, which does not show that the pathway is active here.
Only part of this genome's gene assignments is listed here.

Reactions:
- Acetate => Acetyl-CoA. ATP + Acetate + CoA <=> AMP + Diphosphate + Acetyl-CoA (R00235, EC 6.2.1.1). Catalysed by acetyl-CoA synthetase: acsA (MDB5_18570).

The pathway described above: Glyoxylate and dicarboxylate metabolism - Thiovibrio sp. Mzg5
KEGG pathway thiv00630
Class: Metabolism > Carbohydrate metabolism
